AGORA2 Bifidobacterium animalis subsp animalis ATCC 27672: Glycerophospholipid metabolism
Organism: Bifidobacterium animalis subsp animalis ATCC 27672
110 reactions and 9 genes.

1. myristoyl-1-acylglycerol-3-phosphate O-acyltransferase, EC 2.3.1.51
   1-tetradecanoyl-sn-glycerol 3-phosphate + Tetradecanoyl-CoA (n-C14:0CoA) => CoA + 1,2-ditetradecanoyl-sn-glycerol 3-phosphate  (cytosol)
   Genes: BAAA27672_RS04985 or BAAA27672_RS01405

2. CDP-diacylglycerol synthetase (n-C14:0), EC 2.7.7.41
   CTP + H+ + 1,2-ditetradecanoyl-sn-glycerol 3-phosphate => CDP-1,2-ditetradecanoylglycerol + Diphosphate  (cytosol)
   Genes: BAAA27672_RS03395

3. Phosphatidylglycerol synthase (n-C14:0), EC 2.7.8.5
   CDP-1,2-ditetradecanoylglycerol + Glycerol 3-phosphate => CMP + H+ + Phosphatidylglycerophosphate (ditetradecanoyl, n-C14:0)  (cytosol)
   Genes: BAAA27672_RS05035 or BAAA27672_RS03485 or BAAA27672_RS03640

4. palmitoyl-1-acylglycerol-3-phosphate O-acyltransferase, EC 2.3.1.51
   1-hexadecanoyl-sn-glycerol 3-phosphate + Palmitoyl-CoA (n-C16:0CoA) => CoA + 1,2-dihexadecanoyl-sn-glycerol 3-phosphate  (cytosol)
   Genes: BAAA27672_RS04985 or BAAA27672_RS01405

5. CDP-diacylglycerol synthetase (n-C16:0), EC 2.7.7.41
   CTP + H+ + 1,2-dihexadecanoyl-sn-glycerol 3-phosphate => CDP-1,2-dihexadecanoylglycerol + Diphosphate  (cytosol)
   Genes: BAAA27672_RS03395

6. Phosphatidylglycerol synthase (n-C16:0), EC 2.7.8.5
   CDP-1,2-dihexadecanoylglycerol + Glycerol 3-phosphate => CMP + H+ + Phosphatidylglycerophosphate (dihexadecanoyl, n-C16:0)  (cytosol)
   Genes: BAAA27672_RS03485 or BAAA27672_RS05035 or BAAA27672_RS03640

7. anteisopentadecanoyl-1-acylglycerol-3-phosphate O-acyltransferase, EC 2.3.1.51
   1-anteisopentadecanoyl-sn-glycerol 3-phosphate (12-methyl-tetradecanoyl, anteiso-C15) + fa4coa,Anteiso-C15:0 CoA Anteisopentadecanoyl-CoA => CoA + H+ + 1,2-dianteisopentadecanoyl-sn-glycerol 3-phosphate (12-methyl-tetradecanoyl, anteiso-C15)  (cytosol)
   Genes: BAAA27672_RS04985 or BAAA27672_RS01405

8. anteisopentadecanoyl-phosphatidate cytidylyltransferase, EC 2.7.7.41
   CTP + H+ + 1,2-dianteisopentadecanoyl-sn-glycerol 3-phosphate (12-methyl-tetradecanoyl, anteiso-C15) => CDP-1,2-dianteisopentadecanoylglycerol (12-methyl-tetradecanoyl, anteiso-C15) + Diphosphate  (cytosol)
   Genes: BAAA27672_RS03395

9. anteisopentadecanoyl-CDPdiacylglycerolsn-glycerol-3-phosphate 3-phosphatidyltransferase, EC 2.7.8.5
   CDP-1,2-dianteisopentadecanoylglycerol (12-methyl-tetradecanoyl, anteiso-C15) + Glycerol 3-phosphate => CMP + H+ + Phosphatidylglycerophosphate (12-methyl-tetradecanoyl, anteiso-C15)  (cytosol)
   Genes: BAAA27672_RS03640 or BAAA27672_RS03485 or BAAA27672_RS05035

10. isotetradecanoyl-1-acylglycerol-3-phosphate O-acyltransferase, EC 2.3.1.51
   1-isotetradecanoyl-sn-glycerol 3-phosphate (12-methyl-tridecanoyl, iso-C14) + fa1coa,Iso-C14:0 CoA Isotetradecanoyl-CoA => CoA + H+ + 1,2-diisotetradecanoyl-sn-glycerol 3-phosphate (12-methyl-tridecanoyl, iso-C14)  (cytosol)
   Genes: BAAA27672_RS01405 or BAAA27672_RS04985

11. isotetradecanoyl-phosphatidate cytidylyltransferase, EC 2.7.7.41
   CTP + H+ + 1,2-diisotetradecanoyl-sn-glycerol 3-phosphate (12-methyl-tridecanoyl, iso-C14) => CDP-1,2-diisotetradecanoylglycerol (12-methyl-tridecanoyl, iso-C14) + Diphosphate  (cytosol)
   Genes: BAAA27672_RS03395

12. isotetradecanoyl-CDPdiacylglycerolsn-glycerol-3-phosphate 3-phosphatidyltransferase, EC 2.7.8.5
   CDP-1,2-diisotetradecanoylglycerol (12-methyl-tridecanoyl, iso-C14) + Glycerol 3-phosphate => CMP + H+ + Phosphatidylglycerophosphate (12-methyltridecanoyl, iso-C14)  (cytosol)
   Genes: BAAA27672_RS03485 or BAAA27672_RS05035 or BAAA27672_RS03640

13. isopentadecanoyl-1-acylglycerol-3-phosphate O-acyltransferase, EC 2.3.1.51
   1-isopentadecanoyl-sn-glycerol 3-phosphate (13-methyl-tetradecanoyl, iso-C15) + fa3coa,Iso-C15:0 CoA Isopentadecanoyl-CoA => CoA + H+ + 1,2-diisopentadecanoyl-sn-glycerol 3-phosphate (13-methyl-tetradecanoyl, iso-C15)  (cytosol)
   Genes: BAAA27672_RS04985 or BAAA27672_RS01405

14. isopentadecanoyl-phosphatidate cytidylyltransferase, EC 2.7.7.41
   CTP + H+ + 1,2-diisopentadecanoyl-sn-glycerol 3-phosphate (13-methyl-tetradecanoyl, iso-C15) => CDP-1,2-diisopentadecanoylglycerol (13-methyl-tetradecanoyl, iso-C15) + Diphosphate  (cytosol)
   Genes: BAAA27672_RS03395

15. isopentadecanoyl-CDPdiacylglycerolsn-glycerol-3-phosphate 3-phosphatidyltransferase, EC 2.7.8.5
   CDP-1,2-diisopentadecanoylglycerol (13-methyl-tetradecanoyl, iso-C15) + Glycerol 3-phosphate => CMP + H+ + Phosphatidylglycerophosphate (13-methyltetradecanoyl, iso-C15)  (cytosol)
   Genes: BAAA27672_RS03640 or BAAA27672_RS05035 or BAAA27672_RS03485

16. isohexadecanoyl-1-acylglycerol-3-phosphate O-acyltransferase, EC 2.3.1.51
   1-isohexadecanoyl-sn-glycerol 3-phosphate (14-methyl-pentadecanoyl, iso-C16) + fa6coa,Iso-C16:0 CoA Isohexadecanoyl-CoA => CoA + H+ + 1,2-diisohexadecanoyl-sn-glycerol 3-phosphate (14-methyl-pentadecanoyl, iso-C16)  (cytosol)
   Genes: BAAA27672_RS04985 or BAAA27672_RS01405

17. isohexadecanoyl-phosphatidate cytidylyltransferase, EC 2.7.7.41
   CTP + H+ + 1,2-diisohexadecanoyl-sn-glycerol 3-phosphate (14-methyl-pentadecanoyl, iso-C16) => CDP-1,2-diisohexadecanoylglycerol (14-methyl-pentadecanoyl, iso-C16) + Diphosphate  (cytosol)
   Genes: BAAA27672_RS03395

18. isohexadecanoyl-CDPdiacylglycerolsn-glycerol-3-phosphate 3-phosphatidyltransferase, EC 2.7.8.5
   CDP-1,2-diisohexadecanoylglycerol (14-methyl-pentadecanoyl, iso-C16) + Glycerol 3-phosphate => CMP + H+ + Phosphatidylglycerophosphate (14-methylpentadecanoyl, iso-C16)  (cytosol)
   Genes: BAAA27672_RS03640 or BAAA27672_RS05035 or BAAA27672_RS03485

19. 1-tetradecanoyl-sn-glycerol 3-phosphate O-acyltransferase (n-C12:0), EC 2.3.1.51
   1-acyl-sn-glycerol 3-phosphate(2-) + Dodecanoyl-ACP (n-C12:0ACP) => acyl carrier protein + 1,2-didodecanoyl-sn-glycerol 3-phosphate  (cytosol)
   Genes: BAAA27672_RS01405 or BAAA27672_RS04985

20. 2-methylbutanoyl-CoA[acyl-carrier-protein] transferase, EC 2.3.1.180
   2-methylbutanoyl-CoA(4-) + acyl carrier protein <=> 2-methylbutanoyl-ACP,2-methylbutyryl-ACP + CoA  (cytosol)

21. 14-methyl-hexa-decanoyl-ACP[acyl-carrier-protein] transferase, EC 2.3.1.180
   14-methyl-hexa-decanoyl-ACP + CoA <=> acyl carrier protein + fa12coa,Anteiso-C17:0 CoA Anteisoheptadecanoyl-CoA  (cytosol)

22. 15-methyl-hexa-decanoyl-ACP[acyl-carrier-protein] transferase, EC 2.3.1.180
   15-methyl-hexa-decanoyl-ACP + CoA <=> acyl carrier protein + fa11coa, Iso-C17:0 CoA Isoheptadecanoyl-CoA  (cytosol)

23. 3-methylbutanoyl-CoA[acyl-carrier-protein] transferase, EC 2.3.1.180
   acyl carrier protein + Isovaleryl-CoA <=> 3-methylbutanoyl-ACP,isovaleryl-ACP + CoA  (cytosol)

24. stearyl-ACP[acyl-carrier-protein] transferase, EC 2.3.1.180
   CoA + Octadecanoyl-ACP (n-C18:0ACP) <=> acyl carrier protein + Stearoyl-CoA (n-C18:0CoA)  (cytosol)

25. stearoyl-1-acylglycerol-3-phosphate O-acyltransferase, EC 2.3.1.51
   1-octadecanoyl-sn-glycerol 3-phosphate + Stearoyl-CoA (n-C18:0CoA) => CoA + 1,2-dioctadecanoyl-sn-glycerol 3-phosphate  (cytosol)
   Genes: BAAA27672_RS04985 or BAAA27672_RS01405

26. CDP-diacylglycerol synthetase (n-C18:0), EC 2.7.7.41
   CTP + H+ + 1,2-dioctadecanoyl-sn-glycerol 3-phosphate => CDP-1,2-dioctadecanoylglycerol + Diphosphate  (cytosol)
   Genes: BAAA27672_RS03395

27. Phosphatidylglycerol synthase (n-C18:0), EC 2.7.8.5
   CDP-1,2-dioctadecanoylglycerol + Glycerol 3-phosphate => CMP + H+ + Phosphatidylglycerophosphate (dioctadecanoyl, n-C18:0)  (cytosol)
   Genes: BAAA27672_RS03640 or BAAA27672_RS03485 or BAAA27672_RS05035

28. phosphatidylglycerol phosphate phosphatase (n-C18:0), EC 3.1.3.27
   H2O + Phosphatidylglycerophosphate (dioctadecanoyl, n-C18:0) => Phosphatidylglycerol (dioctadecanoyl, n-C18:0) + phosphate  (cytosol)

29. stearoyl-cardiolipin synthase, EC 2.7.8.-
   2 Phosphatidylglycerol (dioctadecanoyl, n-C18:0) <=> cardiolipin (tetraoctadecanoyl, n-C18:0) + Glycerol  (cytosol)

30. anteisoheptadecanoyl-cardiolipin synthase, EC 2.7.8.-
   2 Phosphatidylglycerol (14-methyl-hexadecanoyl, anteiso-C17) <=> cardiolipin (14-methyl-hexadecanoyl, anteiso-C17) + Glycerol  (cytosol)

31. isoheptadecanoyl-cardiolipin synthase, EC 2.7.8.-
   2 Phosphatidylglycerol (15-methyl-hexadecanoyl, iso-C17) <=> cardiolipin (15-methyl-hexadecanoyl, iso-C17) + Glycerol  (cytosol)

32. Phosphatidylserine syntase (n-C18:0), EC 2.7.8.8
   CDP-1,2-dioctadecanoylglycerol + L-serine => CMP + H+ + phosphatidylserine (dioctadecanoyl, n-C18:0)  (cytosol)

33. Phosphatidylserine decarboxylase (n-C18:0), EC 4.1.1.65
   H+ + phosphatidylserine (dioctadecanoyl, n-C18:0) => CO2 + phosphatidylethanolamine (dioctadecanoyl, n-C18:0)  (cytosol)

34. isoheptadecanoyl-1-acylglycerol-3-phosphate O-acyltransferase, EC 2.3.1.51
   1-isoheptadecanoyl-sn-glycerol 3-phosphate (15-methyl-hexadecanoyl, iso-C17) + fa11coa, Iso-C17:0 CoA Isoheptadecanoyl-CoA => CoA + 1,2-diisoheptadecanoyl-sn-glycerol 3-phosphate (15-methyl-hexadecanoyl, iso-C17)  (cytosol)
   Genes: BAAA27672_RS01405 or BAAA27672_RS04985

35. isoheptadecanoyl-phosphatidate cytidylyltransferase, EC 2.7.7.41
   CTP + H+ + 1,2-diisoheptadecanoyl-sn-glycerol 3-phosphate (15-methyl-hexadecanoyl, iso-C17) => CDP-1,2-diisoheptadecanoylglycerol (15-methyl-hexadecanoyl, iso-C17) + Diphosphate  (cytosol)
   Genes: BAAA27672_RS03395

36. isoheptadecanoyl-CDPdiacylglycerolsn-glycerol-3-phosphate 3-phosphatidyltransferase, EC 2.7.8.5
   CDP-1,2-diisoheptadecanoylglycerol (15-methyl-hexadecanoyl, iso-C17) + Glycerol 3-phosphate => CMP + H+ + Phosphatidylglycerophosphate (15-methyl-hexadecanoyl, iso-C17)  (cytosol)
   Genes: BAAA27672_RS03640 or BAAA27672_RS03485 or BAAA27672_RS05035

37. isoheptadecanoyl-Phosphatidylglycerophosphate phosphohydrolase, EC 3.1.3.27
   H2O + Phosphatidylglycerophosphate (15-methyl-hexadecanoyl, iso-C17) => Phosphatidylglycerol (15-methyl-hexadecanoyl, iso-C17) + phosphate  (cytosol)

38. isoheptadecanoyl-CDPdiacylglycerol-serine O-phosphatidyltransferase, EC 2.7.8.8
   CDP-1,2-diisoheptadecanoylglycerol (15-methyl-hexadecanoyl, iso-C17) + L-serine => CMP + H+ + Phosphatidylserine (15-methyl-hexadecanoyl, iso-C17)  (cytosol)

39. isoheptadecanoyl-phosphatidylserine decarboxylase, EC 4.1.1.65
   H+ + Phosphatidylserine (15-methyl-hexadecanoyl, iso-C17) => CO2 + Phosphatidylethanolamine (15-methyl-hexadecanoyl, iso-C17)  (cytosol)

40. isoheptadecanoyl-glycerol-3-phosphate O-acyltransferase, EC 2.3.1.15
   Glycerol 3-phosphate + fa11coa, Iso-C17:0 CoA Isoheptadecanoyl-CoA => 1-isoheptadecanoyl-sn-glycerol 3-phosphate (15-methyl-hexadecanoyl, iso-C17) + CoA  (cytosol)

41. anteisoheptadecanoyl-1-acylglycerol-3-phosphate O-acyltransferase, EC 2.3.1.51
   1-anteisoheptadecanoyl-sn-glycerol 3-phosphate (14-methyl-hexadecanoyl, anteiso-C17) + fa12coa,Anteiso-C17:0 CoA Anteisoheptadecanoyl-CoA => CoA + 1,2-dianteisoheptadecanoyl-sn-glycerol 3-phosphate (14-methyl-hexadecanoyl, anteiso-C17)  (cytosol)
   Genes: BAAA27672_RS01405 or BAAA27672_RS04985

42. anteisoheptadecanoyl-phosphatidate cytidylyltransferase, EC 2.7.7.41
   CTP + H+ + 1,2-dianteisoheptadecanoyl-sn-glycerol 3-phosphate (14-methyl-hexadecanoyl, anteiso-C17) => CDP-1,2-dianteisoheptadecanoylglycerol (14-methyl-hexadecanoyl, anteiso-C17) + Diphosphate  (cytosol)
   Genes: BAAA27672_RS03395

43. anteisoheptadecanoyl-CDPdiacylglycerolsn-glycerol-3-phosphate 3-phosphatidyltransferase, EC 2.7.8.5
   CDP-1,2-dianteisoheptadecanoylglycerol (14-methyl-hexadecanoyl, anteiso-C17) + Glycerol 3-phosphate => CMP + H+ + Phosphatidylglycerophosphate (14-methyl-hexadecanoyl, anteiso-C17)  (cytosol)
   Genes: BAAA27672_RS05035 or BAAA27672_RS03485 or BAAA27672_RS03640

44. anteisoheptadecanoyl-Phosphatidylglycerophosphate phosphohydrolase, EC 3.1.3.27
   H2O + Phosphatidylglycerophosphate (14-methyl-hexadecanoyl, anteiso-C17) => Phosphatidylglycerol (14-methyl-hexadecanoyl, anteiso-C17) + phosphate  (cytosol)

45. anteisoheptadecanoyl-CDPdiacylglycerol-serine O-phosphatidyltransferase, EC 2.7.8.8
   CDP-1,2-dianteisoheptadecanoylglycerol (14-methyl-hexadecanoyl, anteiso-C17) + L-serine => CMP + H+ + Phosphatidylserine (14-methyl-hexadecanoyl, anteiso-C17)  (cytosol)

46. anteisoheptadecanoyl-phosphatidylserine decarboxylase, EC 4.1.1.65
   H+ + Phosphatidylserine (14-methyl-hexadecanoyl, anteiso-C17) => CO2 + Phosphatidylethanolamine (14-methyl-hexadecanoyl, anteiso-C17)  (cytosol)

47. anteisoheptadecanoyl-glycerol-3-phosphate O-acyltransferase, EC 2.3.1.15
   fa12coa,Anteiso-C17:0 CoA Anteisoheptadecanoyl-CoA + Glycerol 3-phosphate => 1-anteisoheptadecanoyl-sn-glycerol 3-phosphate (14-methyl-hexadecanoyl, anteiso-C17) + CoA  (cytosol)

48. CDP-diacylglycerol synthetase (n-C12:0), EC 2.7.7.41
   CTP + H+ + 1,2-didodecanoyl-sn-glycerol 3-phosphate => CDP-1,2-didodecanoylglycerol + Diphosphate  (cytosol)
   Genes: BAAA27672_RS03395

49. Phosphatidylglycerol synthase (n-C12:0), EC 2.7.8.5
   CDP-1,2-didodecanoylglycerol + Glycerol 3-phosphate => CMP + H+ + Phosphatidylglycerophosphate (didodecanoyl, n-C12:0)  (cytosol)
   Genes: BAAA27672_RS03640 or BAAA27672_RS05035 or BAAA27672_RS03485

50. 1-tetradecanoyl-sn-glycerol 3-phosphate O-acyltransferase (n-C14:0), EC 2.3.1.51
   1-tetradecanoyl-sn-glycerol 3-phosphate + Myristoyl-ACP (n-C14:0ACP) => acyl carrier protein + 1,2-ditetradecanoyl-sn-glycerol 3-phosphate  (cytosol)
   Genes: BAAA27672_RS04985 or BAAA27672_RS01405

51. 1-tetradec-7-enoyl-sn-glycerol 3-phosphate O-acyltransferase (n-C14:1), EC 2.3.1.51
   1-tetradec-7-enoyl-sn-glycerol 3-phosphate + cis-tetradec-7-enoyl-[acyl-carrier protein] (n-C14:1) => acyl carrier protein + 1,2-ditetradec-7-enoyl-sn-glycerol 3-phosphate  (cytosol)
   Genes: BAAA27672_RS01405 or BAAA27672_RS04985

52. CDP-diacylglycerol synthetase (n-C14:1), EC 2.7.7.41
   CTP + H+ + 1,2-ditetradec-7-enoyl-sn-glycerol 3-phosphate => CDP-1,2-ditetradec-7-enoylglycerol + Diphosphate  (cytosol)
   Genes: BAAA27672_RS03395

53. Phosphatidylglycerol synthase (n-C14:1), EC 2.7.8.5
   CDP-1,2-ditetradec-7-enoylglycerol + Glycerol 3-phosphate => CMP + H+ + Phosphatidylglycerophosphate (ditetradec-7-enoyl, n-C14:1)  (cytosol)
   Genes: BAAA27672_RS05035 or BAAA27672_RS03485 or BAAA27672_RS03640

54. 1-hexadecanoyl-sn-glycerol 3-phosphate O-acyltransferase (n-C16:0), EC 2.3.1.51
   1-hexadecanoyl-sn-glycerol 3-phosphate + Palmitoyl-ACP (n-C16:0ACP) => acyl carrier protein + 1,2-dihexadecanoyl-sn-glycerol 3-phosphate  (cytosol)
   Genes: BAAA27672_RS04985 or BAAA27672_RS01405

55. 1-hexadec-7-enoyl-sn-glycerol 3-phosphate O-acyltransferase (n-C16:1), EC 2.3.1.51
   1-hexadec-9-enoyl-sn-glycerol 3-phosphate + cis-hexadec-9-enoyl-[acyl-carrier protein] (n-C16:1) => acyl carrier protein + 1,2-dihexadec-9-enoyl-sn-glycerol 3-phosphate  (cytosol)
   Genes: BAAA27672_RS04985 or BAAA27672_RS01405

56. CDP-diacylglycerol synthetase (n-C16:1), EC 2.7.7.41
   CTP + H+ + 1,2-dihexadec-9-enoyl-sn-glycerol 3-phosphate => CDP-1,2-dihexadec-9-enoylglycerol + Diphosphate  (cytosol)
   Genes: BAAA27672_RS03395

57. Phosphatidylglycerol synthase (n-C16:1), EC 2.7.8.5
   CDP-1,2-dihexadec-9-enoylglycerol + Glycerol 3-phosphate => CMP + H+ + Phosphatidylglycerophosphate (dihexadec-9-enoyl, n-C16:1)  (cytosol)
   Genes: BAAA27672_RS05035 or BAAA27672_RS03485 or BAAA27672_RS03640

58. 1-octadec-7-enoyl-sn-glycerol 3-phosphate O-acyltransferase (n-C18:1), EC 2.3.1.51
   1-octadec-11-enoyl-sn-glycerol 3-phosphate + cis-octadec-11-enoyl-[acyl-carrier protein] (n-C18:1) => acyl carrier protein + 1,2-dioctadec-11-enoyl-sn-glycerol 3-phosphate  (cytosol)
   Genes: BAAA27672_RS04985 or BAAA27672_RS01405

59. CDP-diacylglycerol synthetase (n-C18:1), EC 2.7.7.41
   CTP + H+ + 1,2-dioctadec-11-enoyl-sn-glycerol 3-phosphate => CDP-1,2-dioctadec-11-enoylglycerol + Diphosphate  (cytosol)
   Genes: BAAA27672_RS03395

60. Phosphatidylglycerol synthase (n-C18:1), EC 2.7.8.5
   CDP-1,2-dioctadec-11-enoylglycerol + Glycerol 3-phosphate => CMP + H+ + Phosphatidylglycerophosphate (dioctadec-11-enoyl, n-C18:1)  (cytosol)
   Genes: BAAA27672_RS03640 or BAAA27672_RS05035 or BAAA27672_RS03485

61. Glycerophosphodiester Phosphodiesterase (Glycerophosphocholine), EC 3.1.4.2, 3.1.4.46
   sn-Glycero-3-phosphocholine + H2O => Choline + Glycerol 3-phosphate + H+  (cytosol)
   Genes: BAAA27672_RS01155

62. glycerol-3-phosphate acyltransferase (C18:0), EC 2.3.1.15
   Glycerol 3-phosphate + Octadecanoyl-ACP (n-C18:0ACP) => 1-octadecanoyl-sn-glycerol 3-phosphate + acyl carrier protein  (cytosol)

63. 1-octadecanoyl-sn-glycerol 3-phosphate O-acyltransferase (n-C18:0), EC 2.3.1.51
   1-octadecanoyl-sn-glycerol 3-phosphate + Octadecanoyl-ACP (n-C18:0ACP) => acyl carrier protein + 1,2-dioctadecanoyl-sn-glycerol 3-phosphate  (cytosol)
   Genes: BAAA27672_RS04985 or BAAA27672_RS01405

64. Lysophospholipase L1 (2-acylglycerophosphotidate, n-C18:0), EC 3.1.1.5
   1-octadecanoyl-sn-glycerol 3-phosphate + H2O => Glycerol 3-phosphate + H+ + octadecanoate (n-C18:0)  (cytosol)
   Genes: BAAA27672_RS00615

65. glycerol-3-phosphate cytidylyltransferase, EC 2.7.7.39
   CTP + Glycerol 3-phosphate + H+ => CDPglycerol + Diphosphate  (cytosol)

66. Glycerol-3-Phosphate Dehydrogenase (NAD), EC 1.1.1.94
   Glycerol 3-phosphate + NAD+ <=> Dihydroxyacetone phosphate + H+ + NADH  (cytosol)
   Genes: BAAA27672_RS01410

67. glycerol-3-phosphate dehydrogenase (NADP), EC 1.1.1.94
   Glycerol 3-phosphate + NADP+ => Dihydroxyacetone phosphate + H+ + NADPH  (cytosol)
   Genes: BAAA27672_RS01410

68. Lysophospholipase L1 (2-acylglycerophosphotidate, n-C12:0), EC 3.1.1.5
   1-acyl-sn-glycerol 3-phosphate(2-) + H2O => laurate + Glycerol 3-phosphate + H+  (cytosol)
   Genes: BAAA27672_RS00615

69. Lysophospholipase L1 (2-acylglycerophosphotidate, n-C14:0), EC 3.1.1.5
   1-tetradecanoyl-sn-glycerol 3-phosphate + H2O => Glycerol 3-phosphate + H+ + tetradecanoate (n-C14:0)  (cytosol)
   Genes: BAAA27672_RS00615

70. Lysophospholipase L1 (2-acylglycerophosphotidate, n-C14:1), EC 3.1.1.5
   1-tetradec-7-enoyl-sn-glycerol 3-phosphate + H2O => Glycerol 3-phosphate + H+ + tetradecenoate (n-C14:1)  (cytosol)
   Genes: BAAA27672_RS00615

71. Lysophospholipase L1 (2-acylglycerophosphotidate, n-C16:0), EC 3.1.1.5
   1-hexadecanoyl-sn-glycerol 3-phosphate + H2O => Glycerol 3-phosphate + H+ + Hexadecanoate (n-C16:0)  (cytosol)
   Genes: BAAA27672_RS00615

72. Lysophospholipase L1 (2-acylglycerophosphotidate, n-C16:1), EC 3.1.1.5
   1-hexadec-9-enoyl-sn-glycerol 3-phosphate + H2O => Glycerol 3-phosphate + H+ + Hexadecenoate (n-C16:1)  (cytosol)
   Genes: BAAA27672_RS00615

73. Lysophospholipase L1 (2-acylglycerophosphotidate, n-C18:1), EC 3.1.1.5
   1-octadec-11-enoyl-sn-glycerol 3-phosphate + H2O => Glycerol 3-phosphate + H+ + octadecenoate (n-C18:1)  (cytosol)
   Genes: BAAA27672_RS00615

74. Lysophospholipase L1 (2-acylglycerophosphoethanolamine, n-C12:0), EC 3.1.1.5
   1-Acyl-sn-glycero-3-phosphoethanolamine (n-C12:0) + H2O => laurate + sn-Glycero-3-phosphoethanolamine + H+  (cytosol)
   Genes: BAAA27672_RS00615

75. Glycerophosphodiester phosphodiesterase (Glycerophosphoethanolamine), EC 3.1.4.46
   sn-Glycero-3-phosphoethanolamine + H2O => Ethanolamine + Glycerol 3-phosphate + H+  (cytosol)
   Genes: BAAA27672_RS01155

76. Lysophospholipase L1 (2-acylglycerophosphoethanolamine, n-C14:0), EC 3.1.1.5
   1-Acyl-sn-glycero-3-phosphoethanolamine (n-C14:0) + H2O => sn-Glycero-3-phosphoethanolamine + H+ + tetradecanoate (n-C14:0)  (cytosol)
   Genes: BAAA27672_RS00615

77. Lysophospholipase L1 (2-acylglycerophosphoethanolamine, n-C14:1), EC 3.1.1.5
   1-Acyl-sn-glycero-3-phosphoethanolamine (n-C14:1) + H2O => sn-Glycero-3-phosphoethanolamine + H+ + tetradecenoate (n-C14:1)  (cytosol)
   Genes: BAAA27672_RS00615

78. Lysophospholipase L1 (2-acylglycerophosphoethanolamine, n-C16:0), EC 3.1.1.5
   1-Acyl-sn-glycero-3-phosphoethanolamine (n-C16:0) + H2O => sn-Glycero-3-phosphoethanolamine + H+ + Hexadecanoate (n-C16:0)  (cytosol)
   Genes: BAAA27672_RS00615

79. Lysophospholipase L1 (2-acylglycerophosphoethanolamine, n-C16:1), EC 3.1.1.5
   1-Acyl-sn-glycero-3-phosphoethanolamine (n-C16:1) + H2O => sn-Glycero-3-phosphoethanolamine + H+ + Hexadecenoate (n-C16:1)  (cytosol)
   Genes: BAAA27672_RS00615

80. Lysophospholipase L1 (2-acylglycerophosphoethanolamine, n-C18:0), EC 3.1.1.5
   1-Acyl-sn-glycero-3-phosphoethanolamine (n-C18:0) + H2O => sn-Glycero-3-phosphoethanolamine + H+ + octadecanoate (n-C18:0)  (cytosol)
   Genes: BAAA27672_RS00615

81. Lysophospholipase L1 (2-acylglycerophosphoethanolamine, n-C18:1), EC 3.1.1.5
   1-Acyl-sn-glycero-3-phosphoethanolamine (n-C18:1) + H2O => sn-Glycero-3-phosphoethanolamine + H+ + octadecenoate (n-C18:1)  (cytosol)
   Genes: BAAA27672_RS00615

82. Lysophospholipase L1 (2-acylglycerophosphoglycerol, n-C12:0), EC 3.1.1.5
   1-Acyl-sn-glycero-3-phosphoglycerol (n-C12:0) + H2O => laurate + Glycerophosphoglycerol + H+  (cytosol)
   Genes: BAAA27672_RS00615

83. Glycerophosphodiester phosphodiesterase (Glycerophosphoglycerol), EC 3.1.4.46
   Glycerophosphoglycerol + H2O => Glycerol 3-phosphate + Glycerol + H+  (cytosol)
   Genes: BAAA27672_RS01155

84. Lysophospholipase L1 (2-acylglycerophosphoglycerol, n-C14:0), EC 3.1.1.5
   1-Acyl-sn-glycero-3-phosphoglycerol (n-C14:0) + H2O => Glycerophosphoglycerol + H+ + tetradecanoate (n-C14:0)  (cytosol)
   Genes: BAAA27672_RS00615

85. Lysophospholipase L1 (2-acylglycerophosphoglycerol, n-C14:1), EC 3.1.1.5
   1-Acyl-sn-glycero-3-phosphoglycerol (n-C14:1) + H2O => Glycerophosphoglycerol + H+ + tetradecenoate (n-C14:1)  (cytosol)
   Genes: BAAA27672_RS00615

86. Lysophospholipase L1 (2-acylglycerophosphoglycerol, n-C16:0), EC 3.1.1.5
   1-Acyl-sn-glycero-3-phosphoglycerol (n-C16:0) + H2O => Glycerophosphoglycerol + H+ + Hexadecanoate (n-C16:0)  (cytosol)
   Genes: BAAA27672_RS00615

87. Lysophospholipase L1 (2-acylglycerophosphoglycerol, n-C16:1), EC 3.1.1.5
   1-Acyl-sn-glycero-3-phosphoglycerol (n-C16:1) + H2O => Glycerophosphoglycerol + H+ + Hexadecenoate (n-C16:1)  (cytosol)
   Genes: BAAA27672_RS00615

88. Lysophospholipase L1 (2-acylglycerophosphoglycerol, n-C18:0), EC 3.1.1.5
   1-Acyl-sn-glycero-3-phosphoglycerol (n-C18:0) + H2O => Glycerophosphoglycerol + H+ + octadecanoate (n-C18:0)  (cytosol)
   Genes: BAAA27672_RS00615

89. Lysophospholipase L1 (2-acylglycerophosphoglycerol, n-C18:1), EC 3.1.1.5
   1-Acyl-sn-glycero-3-phosphoglycerol (n-C18:1) + H2O => Glycerophosphoglycerol + H+ + octadecenoate (n-C18:1)  (cytosol)
   Genes: BAAA27672_RS00615

90. Lysophospholipase L2 (2-acylglycerophosphotidate, n-C12:0), EC 3.1.1.5
   2-dodecanoyl-sn-glycerol 3-phosphate + H2O => laurate + Glycerol 3-phosphate + 2 H+  (cytosol)
   Genes: BAAA27672_RS00615

91. Lysophospholipase L2 (2-acylglycerophosphotidate, n-C14:0), EC 3.1.1.5
   2-tetradecanoyl-sn-glycerol 3-phosphate + H2O => Glycerol 3-phosphate + 2 H+ + tetradecanoate (n-C14:0)  (cytosol)
   Genes: BAAA27672_RS00615

92. Lysophospholipase L2 (2-acylglycerophosphotidate, n-C14:1), EC 3.1.1.5
   2-tetradec-7-enoyl-sn-glycerol 3-phosphate + H2O => Glycerol 3-phosphate + 2 H+ + tetradecenoate (n-C14:1)  (cytosol)
   Genes: BAAA27672_RS00615

93. Lysophospholipase L2 (2-acylglycerophosphotidate, n-C16:0), EC 3.1.1.5
   2-hexadecanoyl-sn-glycerol 3-phosphate + H2O => Glycerol 3-phosphate + 2 H+ + Hexadecanoate (n-C16:0)  (cytosol)
   Genes: BAAA27672_RS00615

94. Lysophospholipase L2 (2-acylglycerophosphotidate, n-C16:1), EC 3.1.1.5
   2-hexadec-9-enoyl-sn-glycerol 3-phosphate + H2O => Glycerol 3-phosphate + 2 H+ + Hexadecenoate (n-C16:1)  (cytosol)
   Genes: BAAA27672_RS00615

95. Lysophospholipase L2 (2-acylglycerophosphotidate, n-C18:0), EC 3.1.1.5
   2-octadecanoyl-sn-glycerol 3-phosphate + H2O => Glycerol 3-phosphate + 2 H+ + octadecanoate (n-C18:0)  (cytosol)
   Genes: BAAA27672_RS00615

96. Lysophospholipase L2 (2-acylglycerophosphotidate, n-C18:1), EC 3.1.1.5
   2-octadec-11-enoyl-sn-glycerol 3-phosphate + H2O => Glycerol 3-phosphate + 2 H+ + octadecenoate (n-C18:1)  (cytosol)
   Genes: BAAA27672_RS00615

97. Lysophospholipase L2 (2-acylglycerophosphoethanolamine, n-C12:0), EC 3.1.1.5
   2-Acyl-sn-glycero-3-phosphoethanolamine (n-C12:0) + H2O => laurate + sn-Glycero-3-phosphoethanolamine + H+  (cytosol)
   Genes: BAAA27672_RS00615

98. Lysophospholipase L2 (2-acylglycerophosphoethanolamine, n-C14:0), EC 3.1.1.5
   2-Acyl-sn-glycero-3-phosphoethanolamine (n-C14:0) + H2O => sn-Glycero-3-phosphoethanolamine + H+ + tetradecanoate (n-C14:0)  (cytosol)
   Genes: BAAA27672_RS00615

99. Lysophospholipase L2 (2-acylglycerophosphoethanolamine, n-C14:1), EC 3.1.1.5
   2-Acyl-sn-glycero-3-phosphoethanolamine (n-C14:1) + H2O => sn-Glycero-3-phosphoethanolamine + H+ + tetradecenoate (n-C14:1)  (cytosol)
   Genes: BAAA27672_RS00615

100. Lysophospholipase L2 (2-acylglycerophosphoethanolamine, n-C16:0), EC 3.1.1.5
   2-Acyl-sn-glycero-3-phosphoethanolamine (n-C16:0) + H2O => sn-Glycero-3-phosphoethanolamine + H+ + Hexadecanoate (n-C16:0)  (cytosol)
   Genes: BAAA27672_RS00615

101. Lysophospholipase L2 (2-acylglycerophosphoethanolamine, n-C16:1), EC 3.1.1.5
   2-Acyl-sn-glycero-3-phosphoethanolamine (n-C16:1) + H2O => sn-Glycero-3-phosphoethanolamine + H+ + Hexadecenoate (n-C16:1)  (cytosol)
   Genes: BAAA27672_RS00615

102. Lysophospholipase L2 (2-acylglycerophosphoethanolamine, n-C18:0), EC 3.1.1.5
   2-Acyl-sn-glycero-3-phosphoethanolamine (n-C18:0) + H2O => sn-Glycero-3-phosphoethanolamine + H+ + octadecanoate (n-C18:0)  (cytosol)
   Genes: BAAA27672_RS00615

103. Lysophospholipase L2 (2-acylglycerophosphoethanolamine, n-C18:1), EC 3.1.1.5
   2-Acyl-sn-glycero-3-phosphoethanolamine (n-C18:1) + H2O => sn-Glycero-3-phosphoethanolamine + H+ + octadecenoate (n-C18:1)  (cytosol)
   Genes: BAAA27672_RS00615

104. Lysophospholipase L2 (2-acylglycerophosphoglycerol, n-C12:0), EC 3.1.1.5
   2-Acyl-sn-glycero-3-phosphoglycerol (n-C12:0) + H2O => laurate + Glycerophosphoglycerol + H+  (cytosol)
   Genes: BAAA27672_RS00615

105. Lysophospholipase L2 (2-acylglycerophosphoglycerol, n-C14:0), EC 3.1.1.5
   2-Acyl-sn-glycero-3-phosphoglycerol (n-C14:0) + H2O => Glycerophosphoglycerol + H+ + tetradecanoate (n-C14:0)  (cytosol)
   Genes: BAAA27672_RS00615

106. Lysophospholipase L2 (2-acylglycerophosphoglycerol, n-C14:1), EC 3.1.1.5
   2-Acyl-sn-glycero-3-phosphoglycerol (n-C14:1) + H2O => Glycerophosphoglycerol + H+ + tetradecenoate (n-C14:1)  (cytosol)
   Genes: BAAA27672_RS00615

107. Lysophospholipase L2 (2-acylglycerophosphoglycerol, n-C16:0), EC 3.1.1.5
   2-Acyl-sn-glycero-3-phosphoglycerol (n-C16:0) + H2O => Glycerophosphoglycerol + H+ + Hexadecanoate (n-C16:0)  (cytosol)
   Genes: BAAA27672_RS00615

108. Lysophospholipase L2 (2-acylglycerophosphoglycerol, n-C16:1), EC 3.1.1.5
   2-Acyl-sn-glycero-3-phosphoglycerol (n-C16:1) + H2O => Glycerophosphoglycerol + H+ + Hexadecenoate (n-C16:1)  (cytosol)
   Genes: BAAA27672_RS00615

109. Lysophospholipase L2 (2-acylglycerophosphoglycerol, n-C18:0), EC 3.1.1.5
   2-Acyl-sn-glycero-3-phosphoglycerol (n-C18:0) + H2O => Glycerophosphoglycerol + H+ + octadecanoate (n-C18:0)  (cytosol)
   Genes: BAAA27672_RS00615

110. Lysophospholipase L2 (2-acylglycerophosphoglycerol, n-C18:1), EC 3.1.1.5
   2-Acyl-sn-glycero-3-phosphoglycerol (n-C18:1) + H2O => Glycerophosphoglycerol + H+ + octadecenoate (n-C18:1)  (cytosol)
   Genes: BAAA27672_RS00615